Urate degradation in Apteryx owenii

Class: Purine metabolism. Proteins placed by automatic annotation (unreviewed entries).

Sub-pathway: (S)-allantoin from urate
Step 1 of 3: factor independent urate hydroxylase (EC 1.7.3.3). Genes: ENSAOWG00000014305.1 (A0A8B9Q458)
  urate + O2 + H2O = 5-hydroxyisourate + H2O2 [RHEA:21368]
